(R)-mevalonate biosynthesis in Rickenella mellea

Class: Metabolic intermediate biosynthesis. Proteins placed by automatic annotation (unreviewed entries).

Sub-pathway: (R)-mevalonate from acetyl-CoA
Step 3 of 3: hydroxymethylglutaryl-CoA reductase (NADPH) (EC 1.1.1.34). Genes: BD410DRAFT_591341 (A0A4Y7PP82), BD410DRAFT_854619 (A0A4Y7QA98), BD410DRAFT_719028 (A0A4Y7QCS6), BD410DRAFT_715342 (A0A4Y7QHQ5)
  (R)-mevalonate + 2 NADP(+) + CoA = (3S)-3-hydroxy-3-methylglutaryl-CoA + 2 NADPH + 2 H(+) [RHEA:15989]
